Organism: Acidovorax temperans. Proteins placed by automatic annotation (unreviewed entries).

Sub-pathway: L-homocysteine from S-adenosyl-L-homocysteine
Step 1 of 1: adenosylhomocysteinase (EC 3.13.2.1). Genes: ahcY (RP29_06985, A0A0D7KAX4)
  S-adenosyl-L-homocysteine + H2O = L-homocysteine + adenosine [RHEA:21708]

Pathway: L-homocysteine biosynthesis (amino-acid biosynthesis) in Acidovorax temperans.
